L-lysine degradation via saccharopine pathway in Ascaris suum

Class: Amino-acid degradation. Proteins placed by automatic annotation (unreviewed entries).

Other members. Genes: F1KV26
